Glycolysis / Gluconeogenesis in Thalassobius gelatinovorus CECT 4357
Subsystem of EMBL GEMs Thalassobius gelatinovorus CECT 4357, a genome-scale metabolic model of Thalassobius gelatinovorus CECT 4357. It holds 18 reactions and 21 genes.
The model file names no subsystems; reactions are grouped by the subsystem or pathway that their identifiers have in BiGG, VMH, KEGG or MetaCyc, so a group may be only a fragment of its pathway.

1. Enolase, EC 4.2.1.11
   D-Glycerate 2-phosphate <=> H2O + Phosphoenolpyruvate  (cytosol)
   Genes: WP_058261061.1

2. Pyruvate kinase, EC 2.7.1.40
   ADP + H+ + Phosphoenolpyruvate => ATP + Pyruvate  (cytosol)
   Genes: WP_058261234.1 or WP_058262818.1

3. Phosphoenolpyruvate synthase, EC 2.7.9.2
   ATP + H2O + Pyruvate => AMP + 2 H+ + Phosphoenolpyruvate + Phosphate  (cytosol)
   Genes: WP_058264216.1

4. Fructose-bisphosphate aldolase, EC 4.1.2.13
   D-Fructose 1,6-bisphosphate <=> Dihydroxyacetone phosphate + Glyceraldehyde 3-phosphate  (cytosol)
   Genes: WP_058261205.1 or WP_058261991.1

5. Triose-phosphate isomerase, EC 5.3.1.1
   Dihydroxyacetone phosphate <=> Glyceraldehyde 3-phosphate  (cytosol)
   Genes: WP_058261204.1 or WP_058263492.1

6. Glyceraldehyde-3-phosphate dehydrogenase, EC 1.2.1.59
   Glyceraldehyde 3-phosphate + NAD+ + Phosphate <=> 3-Phospho-D-glyceroyl phosphate + H+ + NADH  (cytosol)
   Genes: WP_058261001.1 or WP_058261990.1

7. Glyceraldehyde-3-phosphate dehydrogenase (NAD(P)+) (phosphorylating), EC 1.2.1.59
   3-Phospho-D-glyceroyl phosphate + H+ + NADPH => Glyceraldehyde 3-phosphate + NADP+ + Phosphate  (cytosol)
   Genes: WP_058261990.1

8. Phosphoglycerate kinase, EC 2.7.2.3
   3-Phospho-D-glycerate + ATP <=> 3-Phospho-D-glyceroyl phosphate + ADP  (cytosol)
   Genes: WP_058261204.1

9. Fructose-bisphosphatase, EC 3.1.3.11
   D-Fructose 1,6-bisphosphate + H2O => D-Fructose 6-phosphate + Phosphate  (cytosol)
   Genes: WP_058261987.1 or WP_058262398.1

10. Glucose 6 phosphate isomerase, EC 5.3.1.9
   Beta D glucose 6 phosphate <=> D-Fructose 6-phosphate  (cytosol)
   Genes: WP_058261058.1

11. Glucose-6-phosphate isomerase, EC 5.3.1.9
   D-Glucose 6-phosphate <=> D-Fructose 6-phosphate  (cytosol)
   Genes: WP_058261058.1

12. Glycine-cleavage complex, EC 1.8.1.4
   NAD+ + Dihydrolipolprotein => H+ + NADH + Lipoylprotein  (cytosol)
   Genes: WP_058263533.1

13. Hexokinase (D-glucose:ATP), EC 2.7.1.2
   ATP + D-Glucose => ADP + D-Glucose 6-phosphate + H+  (cytosol)
   Genes: WP_058264209.1

14. PEPCK re, EC 4.1.1.32
   GTP + Oxaloacetate => CO2 + GDP + Phosphoenolpyruvate  (cytosol)
   Genes: WP_058263129.1

15. Phosphoglycerate mutase, EC 5.4.2.12
   D-Glycerate 2-phosphate <=> 3-Phospho-D-glycerate  (cytosol)
   Genes: WP_058260832.1 or WP_058262179.1 or WP_058262372.1

16. Glycogen phosphorylase
   Glycogen + Phosphate => D-Glucose 1-phosphate  (cytosol)

17. Glucose-1-phosphate adenylyltransferase, EC 2.7.7.27
   ATP + D-Glucose 1-phosphate + H+ => ADPglucose + Diphosphate  (cytosol)
   Genes: WP_058262279.1

18. Glycogen synthase (ADPGlc), EC 2.4.1.21
   ADPglucose => ADP + Glycogen + H+  (cytosol)
   Genes: WP_058262109.1

Genes: WP_058261061.1, WP_058261205.1, WP_058261991.1, WP_058261987.1, WP_058262398.1, WP_058261058.1, WP_058261001.1, WP_058261990.1, WP_058263533.1, WP_058262109.1, WP_058262279.1, WP_058264209.1, WP_058263129.1, WP_058261204.1, WP_058260832.1, WP_058262179.1, WP_058262372.1, WP_058264216.1, WP_058261234.1, WP_058262818.1, WP_058263492.1